A KEGG organism pathway
Organism: Rhodopseudomonas sp. BAL398 (Prokaryotes > Bacteria > Alphaproteobacteria > Rhodopseudomonas)
Genes are placed on KEGG's reference pathway by orthology. The organism may not use every step.
Only part of this genome's gene assignments is listed here.

## Genes
  ligA (RBJ75_02015): DNA ligase (NAD+) [K01972; EC 6.5.1.2]
  polA (RBJ75_17890): DNA polymerase I [K02335; EC 2.7.7.7]
  mutY (RBJ75_16240): A/G-specific adenine glycosylase [K03575; EC 3.2.2.31]
  recJ (RBJ75_04045): single-stranded-DNA-specific exonuclease [K07462; EC 3.1.-.-]
  mutM (RBJ75_18770): formamidopyrimidine-DNA glycosylase [K10563; EC 3.2.2.23, 4.2.99.18]
  nth (RBJ75_20415): endonuclease III [K10773; EC 3.2.2.-, 4.2.99.18]

The pathway described above: Base excision repair - Rhodopseudomonas sp. BAL398
KEGG pathway rhol03410
Class: Genetic Information Processing > Replication and repair
